GMP biosynthesis in Thiobaca trueperi

Class: Purine metabolism. Proteins placed by automatic annotation (unreviewed entries).

Sub-pathway: GMP from XMP (L-Gln route)
Step 1 of 1: GMP synthase (glutamine-hydrolyzing) (EC 6.3.5.2). Genes: guaA (EDC35_10998, A0A4R3MS66)
  XMP + L-glutamine + ATP + H2O = GMP + L-glutamate + AMP + diphosphate + 2 H(+) [RHEA:11680]
